Phospholipid metabolism in Streptomyces griseoluteus

Class: Lipid metabolism. Proteins placed by automatic annotation (unreviewed entries).

Member: CDP-diacylglycerol--glycerol-3-phosphate 1-phosphatidyltransferase (EC 2.7.8.5). Genes: pgsA (E5082_17235, A0A4Z1DGF5)
  a CDP-1,2-diacyl-sn-glycerol + sn-glycerol 3-phosphate = a 1,2-diacyl-sn-glycero-3-phospho-(1'-sn-glycero-3'-phosphate) + CMP + H(+) [RHEA:12593]
Other members. Genes: E5082_11810 (A0A4Z1DMR6)
